Carbapenem biosynthesis - Leucobacter viscericola
KEGG pathway lvi00332
Organism: Leucobacter viscericola (Prokaryotes > Bacteria > Actinomycetota > Leucobacter)
The steps and any description are KEGG's general ones. This genome's genes are matched to them by orthology.
Class: Metabolism > Biosynthesis of other secondary metabolites

Carbapenems are broad-spectrum beta-lactam antibiotics, which are often considered as the antibiotics of last resort. A naturally occurring carbapenem, thienamycin, was first discovered in Streptomyces cattleya. This diagram shows how a simple carbapenem, carbapenem-3-carboxylate, is synthesized from malonyl-CoA and pyrroline-5-carboxylate. For structurally complex carbapenems, such as thienamycin, olivanic acid, epi-thienamycin and carbapenems of the OA-6129 group, uncertainty remains about the mechanism and timing for the inversion of the C-5 carbapenam bridgehead, the desaturation of the C-2/C-3 bond and the attachment of the C-2 and C-6 side chains.

Reactions:
* L-Glutamate => L-Glutamyl 5-phosphate. ATP + L-Glutamate <=> ADP + L-Glutamyl 5-phosphate (R00239, EC 2.7.2.11). Catalysed by glutamate 5-kinase: proB (G7068_15795).
* L-Glutamyl 5-phosphate => L-Glutamate 5-semialdehyde. L-Glutamate 5-semialdehyde + Orthophosphate + NADP+ <=> L-Glutamyl 5-phosphate + NADPH + H+ (R03313, EC 1.2.1.41). Catalysed by glutamate-5-semialdehyde dehydrogenase: G7068_15800.
